Organism: Calamus simplicifolius
Source: MapMan bin assignment (PLAZA 5.0)

Genes assigned to this bin (2):
- CALSI_Maker00012086
- CALSI_Maker00029662

MapMan bin: Cell wall organisation > hemicellulose > heteromannan > biosynthesis > mannan biosynthesis accessory protein
Identifier: 21.2.3.1.2
Parent bin: Cell wall organisation > hemicellulose > heteromannan > biosynthesis
